Lipid IV(A) biosynthesis in Pedobacter chitinilyticus

Class: Glycolipid biosynthesis. Proteins placed by automatic annotation (unreviewed entries).

Sub-pathway: lipid IV(A) from (3R)-3-hydroxytetradecanoyl-[acyl-carrier-protein] and UDP-N-acetyl-alpha-D-glucosamine
Step 2 of 6: UDP-3-O-acyl-N-acetylglucosamine deacetylase (EC 3.5.1.108); 3-hydroxyacyl-[acyl-carrier-protein] dehydratase (EC 4.2.1.59). Genes: fabZ (DPV69_11825, A0A443YUY8)
  a UDP-3-O-[(3R)-3-hydroxyacyl]-N-acetyl-alpha-D-glucosamine + H2O = a UDP-3-O-[(3R)-3-hydroxyacyl]-alpha-D-glucosamine + acetate [RHEA:67816]
  a (3R)-hydroxyacyl-[ACP] = a (2E)-enoyl-[ACP] + H2O [RHEA:13097]
Step 6 of 6: tetraacyldisaccharide 4'-kinase (EC 2.7.1.130). Genes: lpxK (DPV69_19285, A0A443YL37)
  a lipid A disaccharide + ATP = a lipid IVA + ADP + H(+) [RHEA:67840]
